Organism: Panicum hallii
Source: MapMan bin assignment (PLAZA 5.0)

Genes assigned to this bin (1):
- Pahal.7G278100

MapMan bin: Phytohormone action > abscisic acid > perception and signalling > receptor activities > plasma membrane-localized receptor (GTG)
Identifier: 11.1.2.1.4
Parent bin: Phytohormone action > abscisic acid > perception and signalling > receptor activities
